UDP-N-acetyl-alpha-D-glucosamine biosynthesis in Methyloceanibacter caenitepidi

Class: Nucleotide-sugar biosynthesis. Proteins placed by automatic annotation (unreviewed entries).

Sub-pathway: UDP-N-acetyl-alpha-D-glucosamine from N-acetyl-alpha-D-glucosamine 1-phosphate
Step 1 of 1: UDP-N-acetylglucosamine diphosphorylase (EC 2.7.7.23); glucosamine-1-phosphate N-acetyltransferase (EC 2.3.1.157). Genes: glmU (GL4_1906, A0A0A8K4C6)
  N-acetyl-alpha-D-glucosamine 1-phosphate + UTP + H(+) = UDP-N-acetyl-alpha-D-glucosamine + diphosphate [RHEA:13509]
  alpha-D-glucosamine 1-phosphate + acetyl-CoA = N-acetyl-alpha-D-glucosamine 1-phosphate + CoA + H(+) [RHEA:13725]
